Pathway: Cyanoamino acid metabolism - Sinorhizobium medicae
KEGG pathway smd00460
Organism: Sinorhizobium medicae (Prokaryotes > Bacteria > Alphaproteobacteria > Sinorhizobium)
Derived from the reference map by orthology, which does not show that the pathway is active here.
Class: Metabolism > Metabolism of other amino acids

## Reactions
* 3-Cyano-L-alanine => gamma-Glutamyl-beta-cyanoalanine. 3-Cyano-L-alanine + L-Glutamate <=> gamma-Glutamyl-beta-cyanoalanine + H2O (R03970, EC 2.3.2.2). Catalysed by gamma-glutamyltranspeptidase / glutathione hydrolase: Smed_4199.
* 3-Aminopropiononitrile => gamma-Glutamyl-beta-aminopropiononitrile. 3-Aminopropiononitrile + L-Glutamate <=> gamma-Glutamyl-beta-aminopropiononitrile + H2O (R03971, EC 2.3.2.2). Catalysed by gamma-glutamyltranspeptidase / glutathione hydrolase: Smed_4199.
* Dhurrin => (S)-4-Hydroxymandelonitrile. Dhurrin + H2O <=> (S)-4-Hydroxymandelonitrile + beta-D-Glucose (R10035, EC 3.2.1.21). Catalysed by beta-glucosidase: Smed_2786.
* Glycine <=> L-Serine. 5,10-Methylenetetrahydrofolate + Glycine + H2O <=> Tetrahydrofolate + L-Serine (R00945, EC 2.1.2.1). Catalysed by glycine hydroxymethyltransferase: Smed_0816, Smed_2096.
* Prunasin => Mandelonitrile. Prunasin + H2O <=> Mandelonitrile + D-Glucose (R02558, EC 3.2.1.21). Catalysed by beta-glucosidase: Smed_2786.
* Amygdalin => Prunasin. Prunasin + D-Glucose <=> Amygdalin + H2O (R02985, EC 3.2.1.21). Catalysed by beta-glucosidase: Smed_2786.
* Lotaustralin => (2R)-2-Hydroxy-2-methylbutanenitrile. Lotaustralin + H2O <=> (2R)-2-Hydroxy-2-methylbutanenitrile + beta-D-Glucose (R10039, EC 3.2.1.21). Catalysed by beta-glucosidase: Smed_2786.
* Linamarin => Acetone cyanohydrin. Linamarin + H2O <=> Acetone cyanohydrin + beta-D-Glucose (R10040, EC 3.2.1.21). Catalysed by beta-glucosidase: Smed_2786.
